Vitamin B6 metabolism - Sphingomonas lindongxini LY29
KEGG pathway slid00750
Organism: Sphingomonas lindongxini LY29 (Prokaryotes > Bacteria > Alphaproteobacteria > Sphingomonadales)
Projected from a reference pathway through KEGG orthologs, so not all of it need apply to this organism.
Only part of this genome's gene assignments is listed here.
Class: Metabolism > Metabolism of cofactors and vitamins

Reactions
O-Phospho-4-hydroxy-L-threonine => 2-Amino-3-oxo-4-phosphonooxybutyrate. O-Phospho-4-hydroxy-L-threonine + NAD+ <=> 2-Amino-3-oxo-4-phosphonooxybutyrate + NADH + H+ (R05681, EC 1.1.1.262). Catalysed by 4-hydroxythreonine-4-phosphate dehydrogenase: pdxA (SH584_00550).
2-Amino-3-oxo-4-phosphonooxybutyrate => 3-Amino-2-oxopropyl phosphate. 2-Amino-3-oxo-4-phosphonooxybutyrate <=> 3-Amino-2-oxopropyl phosphate + CO2 (R07406, EC 1.1.1.262). Catalysed by 4-hydroxythreonine-4-phosphate dehydrogenase: pdxA.
